Organism: Cardamine hirsuta
Source: MapMan bin assignment (PLAZA 5.0)

Genes assigned to this bin (1):
- CARHR267970

MapMan bin: Protein homeostasis > protein quality control > smallHsp holdase chaperone activities > class-C-VI protein
Identifier: 19.1.8.6
Parent bin: Protein homeostasis > protein quality control > smallHsp holdase chaperone activities
